Organism: Donghicola tyrosinivorans. Proteins placed by automatic annotation (unreviewed entries).

Sub-pathway: (S)-malate from isocitrate
Step 2 of 2: malate synthase (EC 2.3.3.9). Genes: glcB (CLV74_103102, A0A2T0WXU4)
  glyoxylate + acetyl-CoA + H2O = (S)-malate + CoA + H(+) [RHEA:18181]

Pathway: glyoxylate cycle (carbohydrate metabolism) in Donghicola tyrosinivorans.
